Organism: Aliiruegeria lutimaris. Proteins placed by automatic annotation (unreviewed entries).

Other members. Genes: SAMN04488026_100918 (A0A1G8PKR7)

Pathway: urate degradation (purine metabolism) in Aliiruegeria lutimaris.
